Pathway: Protein export - Necator americanus (New World hookworm)
KEGG pathway nai03060
Organism: Necator americanus (New World hookworm) (Eukaryotes > Animals > other Ecdysozoa > Nematodes)
Projected from a reference pathway through KEGG orthologs, so not all of it need apply to this organism.
Class: Genetic Information Processing > Folding, sorting and degradation

The protein export is the active transport of proteins from the cytoplasm to the exterior of the cell, or to the periplasmic compartment in Gram-negative bacteria. The sec dependent pathway is the general protein export system that transports newly synthesized proteins into or across the cell membrane. The translocation channel is formed from a conserved trimeric membrane protein complex, called the Sec61/SecY complex. The twin-arginine translocation (Tat) pathway is another protein transport system that transports folded proteins in bacteria, archaea, and chloroplasts. Many Tat systems comprise three functionally different membrane proteins, TatA, TatB, and TatC, but TatA and TatE seem to have overlapping functions, with TatA having by far the more important role.

## Genes
NECAME_00794: hypothetical protein [K03217]
NECAME_15345: signal recognition particle protein SRP54 [K03106; EC 3.6.5.4]
NECAME_03989: preprotein translocase, SecY subunit [K10956]
NECAME_07430: Sec61beta family protein [K09481]
NECAME_15375: protein translocase SEC61 complex gamma subunit, and eukaryotic [K07342]
NECAME_16764: translocation protein, Sec62 family [K12275]
NECAME_14646: DnaJ domain protein [K09540]
NECAME_05615: putative chaperone protein DnaK [K09490; EC 5.6.1.10]
NECAME_08499: heat shock cognate protein 1 [K09490; EC 5.6.1.10]
NECAME_04041: hypothetical protein [K03109]
NECAME_05876: putative signal recognition particle protein [K03104]
NECAME_16795: tetratricopeptide repeat protein [K03108]
NECAME_12210: tetratricopeptide repeat protein [K03107]
NECAME_00974: SRP19 protein [K03105]
NECAME_16513: SRP54-type protein, GTPase domain protein [K13431]
NECAME_02028: signal recognition particle receptor beta subunit [K12272]
NECAME_09862: arsenite-activated ATPase [K01551; EC 7.3.2.7, 7.3.-.-]
NECAME_04191: hypothetical protein [K23387]
NECAME_10566: ubiquitin family protein [K23388]
NECAME_08318: tetratricopeptide repeat protein [K16365]
NECAME_08599: nuclear transport factor 2 domain protein [K27164]
NECAME_16049: hypothetical protein [K12946; EC 3.4.-.-]
NECAME_19408: hypothetical protein [K12946; EC 3.4.-.-]
NECAME_16687: hypothetical protein [K12947; EC 3.4.-.-]
NECAME_14011: signal peptidase subunit [K12948; EC 3.4.-.-]
NECAME_15950: signal peptidase I [K09647; EC 3.4.21.-]
NECAME_12527: peptidase S24-like protein [K09648; EC 3.4.21.-]
